Organism: Rattus norvegicus (translated from human by orthology)
Evidence: text mining, prediction, high-throughput screens or automatic expansion of pathway diagrams; not curated as such by hand

Text-mined or predicted regulation:
1. Transcription factors without a cited paper, each regulates transcription of [this gene product]: Ets1 [HOCOMOCO, JASPAR, PAZAR, DoRothEA confidence C]; Fos, Foxa1, Gata2, Gata3, Tal1 [PAZAR, DoRothEA confidence D]; Spi1 [ENCODE-distal]; Zeb1 [ENCODE-proximal]

Target: A6J426
Identifier: A6J426